Organism: Solilutibacter pythonis. Proteins placed by automatic annotation (unreviewed entries).

Member: S-methyl-5'-thioinosine phosphorylase (EC 2.4.2.44). Genes: EBB59_02465 (A0A3M2I332)
  S-methyl-5'-thioinosine + phosphate = 5-(methylsulfanyl)-alpha-D-ribose 1-phosphate + hypoxanthine [RHEA:30643]

Pathway: purine nucleoside salvage (purine metabolism) in Solilutibacter pythonis.
